Aspartate Metabolism (SMP0386016)

Organism: Paenibacillus lactis 154
Category: Metabolite Pathway / Metabolic
Propagated by homology from SMP0000809

Summary
Aspartate is synthesized from and broken down to oxaloacetate, a TCA cycle intermediate, via a reversible transamination reaction with glutamate. This reaction is catalyzed by the aminotransferase AspC or TyrB. Aspartate is a component of proteins and is involved in many biosyntheses pathways like NAD biosynthesis and beta-alanine metabolism. Aspartate can also be synthesized from fumaric acid through an aspartate ammonia lyase. Aspartate also participates in the synthesis of L-asparagine through two different methods, either through aspartate ammonia ligase or asparagine synthetase B. Aspartate is also a precursor of fumaric acid. Again it has two possible ways of synthesizing it. First set of reactions follows an adenylo succinate synthetase that yields adenylsuccinic acid and then adenylosuccinate lyase in turns leads to fumaric acid. The second way is through argininosuccinate synthase that yields argininosuccinic acid and then argininosuccinate lyase in turns leads to fumaric acid.

Proteins
L-aspartate oxidase; Aspartate ammonia-lyase; Adenylosuccinate synthetase; Argininosuccinate synthase; Argininosuccinate lyase; Methyltransferase; Aminotransferase; Adenylosuccinate lyase

Genes in the diagram
PaelaDRAFT_3597, PaelaDRAFT_5745, PaelaDRAFT_3441, purA, argG, argH, rlmN, pyrB, PaelaDRAFT_4863, PaelaDRAFT_2924, PaelaDRAFT_5581

Compounds and other labels in the diagram
Adenosine monophosphate; Adenosine triphosphate; Adenylsuccinic acid; Ammonia; Argininosuccinic acid; Citrulline; Fumaric acid; Guanosine diphosphate; Guanosine triphosphate; Hydrogen peroxide; Inosinic acid; L-Arginine; L-Asparagine; L-Aspartic acid; L-Glutamic acid; L-Glutamine; N-carbamoyl-L-aspartate; NAD; Oxalacetic acid; Oxoglutaric acid; Oxygen; Phosphate; Pyrophosphate; Water

Reactions among these elements
1. Adenosine triphosphate + Citrulline + L-Aspartic acid => Adenosine monophosphate + Pyrophosphate + Argininosuccinic acid; catalysed by Argininosuccinate synthase, argininosuccinate synthase
2. 2 Argininosuccinic acid => Fumaric acid + L-Arginine; catalysed by Argininosuccinate lyase, argininosuccinate lyase
3. Adenylsuccinic acid <=> Fumaric acid + Adenosine monophosphate; catalysed by Adenylosuccinate lyase, adenylosuccinate lyase
4. L-Aspartic acid + Water + Oxygen => Oxalacetic acid + Ammonia + Hydrogen peroxide; catalysed by L-aspartate oxidase
5. L-Aspartic acid => Fumaric acid + Ammonia; catalysed by aspartate ammonia-lyase
6. L-Aspartic acid => N-carbamoyl-L-aspartate; catalysed by aspartate carbamoyltransferase